MapMan bin: Vesicle trafficking > post-Golgi trafficking > vesicle tethering > HOPS/CORVET tethering complexes > component VPS16/VCL1
Species: Schrenkiella parvula
Database: MapMan bin assignment (PLAZA 5.0)
Identifier: 22.3.4.9.2
Parent bin: Vesicle trafficking > post-Golgi trafficking > vesicle tethering > HOPS/CORVET tethering complexes

Genes assigned to this bin (1):
- Sp4g20340
